Organism: Pyruvatibacter mobilis CGMCC 1.15125, genome GCF_012848855.1 (Alphaproteobacteria); 7 of 16 orthologous groups of one pathway present.

- RpoA, DNA-directed RNA polymerase, alpha subunit/40 kD subunit (COG0202): HG718_RS05190 (WP_036261166.1, 345 aa)
- RpoB, DNA-directed RNA polymerase, beta subunit/140 kD subunit (COG0085): HG718_RS05030 (WP_160589077.1, 1362 aa)
- RpoC, DNA-directed RNA polymerase, beta' subunit/160 kD subunit (COG0086): HG718_RS05035 (WP_160589076.1, 1398 aa)
- RpoD, DNA-directed RNA polymerase, sigma subunit (sigma70/sigma32) (COG0568): HG718_RS00855 (WP_160586648.1, 298 aa), HG718_RS02175 (WP_160588722.1, 304 aa), HG718_RS03030 (WP_027845426.1, 676 aa)
- RpoE, DNA-directed RNA polymerase specialized sigma subunit, sigma24 family (COG1595): HG718_RS00975 (WP_027841778.1, 301 aa), HG718_RS08835 (WP_244624789.1, 202 aa), HG718_RS09510 (WP_027840051.1, 182 aa), HG718_RS09520 (WP_160587289.1, 269 aa), HG718_RS13830 (WP_160587186.1, 228 aa), HG718_RS14430 (WP_027840506.1, 177 aa)
- RpoN, DNA-directed RNA polymerase specialized sigma subunit, sigma54 homolog (COG1508): HG718_RS12250 (WP_160586954.1, 544 aa)
- RpoZ, DNA-directed RNA polymerase, subunit K/omega (COG1758): HG718_RS05670 (WP_160587695.1, 145 aa)
Not found in this genome: RpoE (COG3343), RpoEps (COG5503), RpoF (COG1460), FliA (COG1191), RPB5 (COG2012), RPB7 (COG1095), RPB9 (COG1594), RPB11 (COG1761), RPC10 (COG1996)

Pathway or system: RNA polymerase.
